Organism: Kalanchoe laxiflora
Source: KlaxifloraCyc enzyme list, placed on PMN pathways by enzyme name (computationally predicted pathway/genome database)

Steps:
1. castasterone + 3'-phosphoadenylyl-sulfate => a castasterone-sulfate + adenosine 3',5'-bisphosphate (EC 2.8.2)
   no enzyme is linked to this step in the database
2. brassinolide + 3'-phosphoadenylyl-sulfate => a brassinolide sulfate + adenosine 3',5'-bisphosphate (EC 2.8.2)
   no enzyme is linked to this step in the database
3. brassinolide + UDP-α-D-glucose => brassinolide-23-O-glucoside + UDP + H+ (EC 2.4.1)
   no enzyme is linked to this step in the database
4. castasterone + UDP-α-D-glucose => castasterone-23-O-glucoside + UDP + H+ (EC 2.4.1)
   no enzyme is linked to this step in the database
5. brassinolide + dioxygen + a reduced two electron carrier => 26-hydroxybrassinolide + H2O + an oxidized electron carrier
   enzyme: brassinolide C-26 hydroxylase, encoded by Kalax.0094s0060, Kalax.0094s0061, Kalax.1140s0009, Kalax.0005s0097, Kalax.0468s0022, Kalax.0334s0049, Kalax.0714s0015, Kalax.0714s0016, Kalax.0714s0017, Kalax.0009s0138, Kalax.0009s0139, Kalax.0315s0025, Kalax.0183s0059, Kalax.0342s0010, Kalax.0363s0005, Kalax.0206s0026, Kalax.1301s0008, Kalax.0006s0100, Kalax.0208s0013, Kalax.0208s0014, Kalax.0751s0001, Kalax.1092s0011
6. castasterone + dioxygen + a reduced two electron carrier => 26-hydroxycastasterone + H2O + an oxidized electron carrier (EC 1.14.14)
   enzyme: castasterone C-26 hydroxylase, encoded by Kalax.0094s0060, Kalax.0094s0061, Kalax.1140s0009, Kalax.0005s0097, Kalax.0468s0022, Kalax.0334s0049, Kalax.0714s0015, Kalax.0714s0016, Kalax.0714s0017, Kalax.0009s0138, Kalax.0009s0139, Kalax.0315s0025, Kalax.0183s0059, Kalax.0342s0010, Kalax.0363s0005, Kalax.0206s0026, Kalax.1301s0008, Kalax.0006s0100, Kalax.0208s0013, Kalax.0208s0014, Kalax.0751s0001, Kalax.1092s0011

Genes (22): Kalax.0094s0060, Kalax.0094s0061, Kalax.1140s0009, Kalax.0005s0097, Kalax.0468s0022, Kalax.0334s0049, Kalax.0714s0015, Kalax.0714s0016, Kalax.0714s0017, Kalax.0009s0138, Kalax.0009s0139, Kalax.0315s0025, Kalax.0183s0059, Kalax.0342s0010, Kalax.0363s0005, Kalax.0206s0026, Kalax.1301s0008, Kalax.0006s0100, Kalax.0208s0013, Kalax.0208s0014, Kalax.0751s0001, Kalax.1092s0011

Pathway name: brassinosteroids inactivation

Identifier: PWY-6546
Pathway class: Metabolite Inactivation; Metabolic Clusters; Plant Hormone Degradation
Linked pathways: brassinolide -> brassinosteroid biosynthesis II -> brassinosteroid biosynthesis I; castasterone -> brassinosteroid biosynthesis II -> brassinosteroid biosynthesis I
Evidence in the reference record: experimental
References: PMID 14605216, 16214889

Summary (from the reference record of this pathway):
Brassinosteroids (BR) are growth-promoting plant hormones. Brassinolide is the most active BR, whereas 26-hydroxybrassinolide is an inactive hormone [PMID 14605216]. Two CYP450s have been identified in Arabidopsis to inactivate BR, however via different biochemical mechanisms. CYP734A1 (previously called CYP72B1) was shown, biochemically and genetically, to be a C-26 hydroxylase that inactivates BR by converting brassinolide and castasteron to 26-hydroxybrassinolide and 26-hydroxycastasterone, respectively [PMID 14605216]. CYP72C1 is a homolog of CYP734A1. Although metabolite analysis of CYP72C1 over-expression mutant indicated that brassinolide, castasterone, 6-deoxocastasterone, 3-dehydro-6-deoxoteasterone, 6-deoxotyphasterol and typhasterol are all potential substrates of CYP72C1, no corresponding C-26 hydroxylation products was found [PMID 15773851]. The mode of action for CYP72C1 is unclear. In addition to 26-hydroxylation, BR may be inactivated by 23-O-glucosulation. Over-expression of the Arabidopsis UDP-glucosyltransferase UGT73C5 in Arabidopsis plants led to BR-deficient phenotypes. Feeding the UGT73C5-overexpressing plants with castasterone (CS) and brassinolide (BL) caused a two orders of magnitude increase of 23-O-glucosides of CS and BL. The results suggested a role of glucosylation by UGT73C5 in BR homeostasis [PMID 16214889]. A brassinosteroid sulfotransferase activity was also found in Arabidopsis which indicating another possible route of BR-inactivation [PMID 17039368].
